# RNA biosynthesis > transcriptional regulation > bZIP  transcription factor superfamily

Organism: Chenopodium quinoa
Source: MapMan bin assignment (PLAZA 5.0)

RNA biosynthesis > transcriptional regulation > bZIP  transcription factor superfamily > transcription factor (bZIP) (77):
- AUR62001422
- AUR62002345
- AUR62004732
- AUR62004948
- AUR62007536
- AUR62007834
- AUR62009948
- AUR62010042
- AUR62010368
- AUR62011669
- AUR62011804
- AUR62012705
- AUR62013553
- AUR62013917
- AUR62016126
- AUR62016492
- AUR62018385
- AUR62021950
- AUR62021952
- AUR62023129
- AUR62023846
- AUR62024071
- AUR62024899
- AUR62024931
- AUR62026695
- AUR62026729
- AUR62028537
- AUR62028570
- AUR62030278
- AUR62030616
- AUR62030640
- AUR62033525
- AUR62034128
- AUR62034129
- AUR62034166
- AUR62035186
- AUR62038742
- AUR62039832
- AUR62043321
- LOC110682459 (basic leucine zipper 34-like)
- LOC110682536 (bZIP transcription factor 11-like)
- LOC110682673 (basic leucine zipper 19-like)
- LOC110684109 (basic leucine zipper 34-like)
- LOC110684224 (transcription factor RF2b-like)
- LOC110684644 (transcription factor RF2b-like)
- LOC110685636 (basic leucine zipper 43-like)
- LOC110685841 (bZIP transcription factor 11-like)
- LOC110686200 (G-box-binding factor 1-like)
- LOC110693928 (G-box-binding factor 3-like)
- LOC110701221 (ABSCISIC ACID-INSENSITIVE 5-like protein 2)
- LOC110705199 (transcription factor VIP1-like)
- LOC110705736 (basic leucine zipper 43-like)
- LOC110706264 (bZIP transcription factor 60-like)
- LOC110709852 (probable transcription factor PosF21)
- LOC110710194 (basic leucine zipper 9-like)
- LOC110711633 (ABSCISIC ACID-INSENSITIVE 5-like protein 2)
- LOC110713109 (ADP-ribosylation factor GTPase-activating protein AGD12-like)
- LOC110713909 (common plant regulatory factor 1-like)
- LOC110714268 (basic leucine zipper 34-like)
- LOC110714788 (ABSCISIC ACID-INSENSITIVE 5-like protein 2)
- LOC110722810 (G-box-binding factor 1-like)
- LOC110723242 (basic leucine zipper 34-like)
- LOC110723272 (bZIP transcription factor 11-like)
- LOC110724697 (transcription factor RF2a-like)
- LOC110724880 (basic leucine zipper 23-like)
- LOC110725193 (common plant regulatory factor 1-like)
- LOC110725208 (basic leucine zipper 34-like)
- LOC110727626 (bZIP transcription factor 11-like)
- LOC110729518 (G-box-binding factor 3-like)
- LOC110732923 (DNA-binding protein EMBP-1-like)
- LOC110733043 (bZIP transcription factor 53-like)
- LOC110734297 (bZIP transcription factor 53-like)
- LOC110735198 (protein FD-like)
- LOC110736547 (ABSCISIC ACID-INSENSITIVE 5-like protein 2)
- LOC110737092 (light-inducible protein CPRF2-like)
- LOC110738034 (bZIP transcription factor 53-like)
- LOC110739241 (basic leucine zipper 23-like)

RNA biosynthesis > transcriptional regulation > bZIP  transcription factor superfamily > transcription factor (DOG) (9):
LOC110701473, LOC110736651, AUR62000546, LOC110733917, AUR62006900, LOC110692212, LOC110736650, LOC110701525, AUR62031223

RNA biosynthesis > transcriptional regulation > bZIP  transcription factor superfamily > transcription factor (HY5) (4):
- AUR62002522
- AUR62023672
- AUR62024899
- AUR62030640

RNA biosynthesis > transcriptional regulation > bZIP  transcription factor superfamily > TGA transcription factor activity (16):
- AUR62002902
- AUR62009764
- AUR62012074
- AUR62024335
- AUR62030368
- AUR62040851
- LOC110682168 (transcription factor TGA4-like)
- LOC110688854 (transcription factor TGA7-like)
- LOC110689602 (transcription factor TGA9-like)
- LOC110691246 (transcription factor TGA2-like)
- LOC110696474 (transcription factor TGA7-like)
- LOC110710535 (transcription factor TGA2.3-like)
- LOC110711480 (transcription factor TGA2.3-like)
- LOC110717338 (transcription factor TGA4-like)
- LOC110718370 (transcription factor TGA2-like)
- LOC110727154 (transcription factor TGA2-like)

Identifier: 15.5.4
Parent bin: RNA biosynthesis > transcriptional regulation
Child terms with annotated genes: RNA biosynthesis > transcriptional regulation > bZIP  transcription factor superfamily > transcription factor (bZIP) (77); RNA biosynthesis > transcriptional regulation > bZIP  transcription factor superfamily > transcription factor (DOG) (9); RNA biosynthesis > transcriptional regulation > bZIP  transcription factor superfamily > transcription factor (HY5) (4); RNA biosynthesis > transcriptional regulation > bZIP  transcription factor superfamily > TGA transcription factor activity (16)
